A KEGG organism pathway
Organism: Paraburkholderia largidicola (Prokaryotes > Bacteria > Betaproteobacteria > Paraburkholderia)
Projected from a reference pathway through KEGG orthologs, so not all of it need apply to this organism.
Only part of this genome's gene assignments is listed here.

Reactions
  D-Glucose 1-phosphate => dTDP-glucose. dTTP + D-Glucose 1-phosphate <=> Diphosphate + dTDP-glucose (R02328, EC 2.7.7.24). Catalysed by glucose-1-phosphate thymidylyltransferase: rmlA_1 (PPGU16_24920), rmlA_2 (PPGU16_59550).
  dTDP-glucose => dTDP-4-oxo-6-deoxy-D-glucose. dTDP-glucose <=> dTDP-4-oxo-6-deoxy-D-glucose + H2O (R06513, EC 4.2.1.46). Catalysed by dTDP-glucose 4,6-dehydratase: rfbB_1 (PPGU16_24930), rfbB_2 (PPGU16_59560).

Name of this pathway: Acarbose and validamycin biosynthesis - Paraburkholderia largidicola
KEGG pathway plad00525
Class: Metabolism > Biosynthesis of other secondary metabolites
